MapMan bin: Protein biosynthesis > mRNA quality control > NMD Nonsense-Mediated Decay > co-effector protein (UPF3)
Species: Dioscorea dumetorum
Database: MapMan bin assignment (PLAZA 5.0)
Identifier: 17.3.2.5
Parent bin: Protein biosynthesis > mRNA quality control > NMD Nonsense-Mediated Decay

Genes assigned to this bin (2):
- DDU556G0187
- DDU739G0274
